A KEGG organism pathway
Organism: Streptomyces griseofuscus (Prokaryotes > Bacteria > Actinomycetota > Streptomyces)
Genes are placed on KEGG's reference pathway by orthology. The organism may not use every step.

Reaction sequence 1 (genes listed for only part of it):
(1) Pyruvate => (R)-2-Methylmalate. Reaction R07399. No gene is listed for this step.
(2) (R)-2-Methylmalate <=> 2-Methylmaleate. (R)-2-Methylmalate <=> 2-Methylmaleate + H2O (R03896, EC 4.2.1.35). Catalysed by 3-isopropylmalate/(R)-2-methylmalate dehydratase large subunit: leuC (HEP81_02481); 3-isopropylmalate/(R)-2-methylmalate dehydratase small subunit: leuD (HEP81_02480).
(3) 2-Methylmaleate <=> D-erythro-3-Methylmalate. 2-Methylmaleate + H2O <=> D-erythro-3-Methylmalate (R03898, EC 4.2.1.35). Catalysed by 3-isopropylmalate/(R)-2-methylmalate dehydratase large subunit: leuC; 3-isopropylmalate/(R)-2-methylmalate dehydratase small subunit: leuD.
(4) D-erythro-3-Methylmalate <=> 2-Oxobutanoate. 2-Oxobutanoate + CO2 + NADH + H+ <=> D-erythro-3-Methylmalate + NAD+ (R00994, EC 1.1.1.85). Catalysed by 3-isopropylmalate dehydrogenase: HEP81_02521.

Further reactions:
* Pyruvate => Parapyruvate. Parapyruvate <=> 2 Pyruvate (R00008, EC 4.1.3.17). Catalysed by 4-hydroxy-4-methyl-2-oxoglutarate aldolase: rraA (HEP81_04165).
* Pyruvate => (S)-2-Acetolactate. (S)-2-Acetolactate + CO2 <=> 2 Pyruvate (R00226, EC 2.2.1.6). Catalysed by acetolactate synthase I/II/III large subunit: ilvB (HEP81_01635), HEP81_02532, HEP81_05028; acetolactate synthase I/III small subunit: ilvN (HEP81_02531).
* L-threo-3-Methylaspartate <=> L-Glutamate (R00262, EC 5.4.99.1). Catalysed by methylaspartate mutase sigma subunit: glmS_1 (HEP81_01704), HEP81_01746, HEP81_06676; methylaspartate mutase epsilon subunit: HEP81_01701, HEP81_01745, HEP81_06675.
* Itaconate <=> Itaconyl-CoA. ATP + Itaconate + CoA <=> ADP + Orthophosphate + Itaconyl-CoA (R02404, EC 6.2.1.5). Catalysed by succinyl-CoA synthetase alpha subunit: sucD (HEP81_03150); succinyl-CoA synthetase beta subunit: sucC (HEP81_03151).
* Itaconyl-CoA <=> Itaconate. Succinyl-CoA + Itaconate <=> Succinate + Itaconyl-CoA (R02407, EC 2.8.3.-). Catalysed by itaconate CoA-transferase: HEP81_06057.
* (3S)-Citramalyl-CoA <=> Pyruvate. (3S)-Citramalyl-CoA <=> Acetyl-CoA + Pyruvate (R00237, EC 4.1.3.25). Catalysed by (S)-citramalyl-CoA lyase: HEP81_01291.
* (3S)-Citramalyl-CoA <=> Itaconyl-CoA. (3S)-Citramalyl-CoA <=> Itaconyl-CoA + H2O (R02491, EC 4.2.1.56). Catalysed by itaconyl-CoA hydratase: HEP81_01295.
* (S)-2-Methylmalate <=> (3S)-Citramalyl-CoA. Succinyl-CoA + (S)-2-Methylmalate <=> Succinate + (3S)-Citramalyl-CoA (R03154, EC 2.8.3.22). Catalysed by itaconate CoA-transferase: HEP81_06057.

Compounds on the reference map, across all species:
Pyruvate; Acetyl-CoA; L-Glutamate; 2-Oxoglutarate; Acetate; Glyoxylate; Propanoyl-CoA; 2-Oxobutanoate; cis-Aconitate; Itaconate; Itaconyl-CoA; 4-Methylene-L-glutamate; (R)-Acetoin; (3S)-Citramalyl-CoA; 4-Methylene-L-glutamine; Mesaconate; 2-Methylmaleate; trans-Aconitate; (R)-2-Methylmalate; (S)-2-Methylmalate; 2-Hydroxyglutarate; Propanoyl phosphate; L-threo-3-Methylaspartate; (S)-2-Acetolactate; L-erythro-3-Methylmalyl-CoA; 2-Methylfumaryl-CoA; L-threo-3-Methylmalate; Methyloxaloacetate; D-threo-3-Methylmalate; D-erythro-3-Methylmalate; Parapyruvate; 4-Hydroxy-4-methylglutamate; 4-Methylene-2-oxoglutarate; 4-Methyl-L-glutamate; 2-Hydroxyparaconate

The pathway described above: C5-Branched dibasic acid metabolism - Streptomyces griseofuscus
KEGG pathway sgf00660
Class: Metabolism > Carbohydrate metabolism

Related pathways:
* Glycolysis / Gluconeogenesis; Citrate cycle (TCA cycle); Alanine, aspartate and glutamate metabolism; Valine, leucine and isoleucine biosynthesis; Pyruvate metabolism; Propanoate metabolism; Nicotinate and nicotinamide metabolism
